Lipoprotein biosynthesis (diacylglyceryl transfer) in Microbulbifer yueqingensis

Class: Protein modification. Proteins placed by automatic annotation (unreviewed entries).

Member: phosphatidylglycerol--prolipoprotein diacylglyceryl transferase (EC 2.5.1.145). Genes: lgt (SAMN05216212_1454, A0A1G8YDQ1)
  L-cysteinyl-[prolipoprotein] + a 1,2-diacyl-sn-glycero-3-phospho-(1'-sn-glycerol) = an S-1,2-diacyl-sn-glyceryl-L-cysteinyl-[prolipoprotein] + sn-glycerol 1-phosphate + H(+) [RHEA:56712]
